Tetrahydrofolate biosynthesis in Actinophytocola oryzae

Class: Cofactor biosynthesis. Proteins placed by automatic annotation (unreviewed entries).

Sub-pathway: 2-amino-4-hydroxy-6-hydroxymethyl-7,8-dihydropteridine diphosphate from 7,8-dihydroneopterin triphosphate
Step 3 of 4: dihydroneopterin aldolase (EC 4.1.2.25). Genes: CLV71_12297 (A0A4R7UX88)
  7,8-dihydroneopterin = 6-hydroxymethyl-7,8-dihydropterin + glycolaldehyde [RHEA:10540]
Step 4 of 4: 2-amino-4-hydroxy-6-hydroxymethyldihydropteridine diphosphokinase (EC 2.7.6.3). Genes: CLV71_12298 (A0A4R7UVE8)
  6-hydroxymethyl-7,8-dihydropterin + ATP = (7,8-dihydropterin-6-yl)methyl diphosphate + AMP + H(+) [RHEA:11412]

Sub-pathway: 7,8-dihydrofolate from 2-amino-4-hydroxy-6-hydroxymethyl-7,8-dihydropteridine diphosphate and 4-aminobenzoate
Step 1 of 2: dihydropteroate synthase (EC 2.5.1.15). Genes: CLV71_12296 (A0A4R7V013)
  (7,8-dihydropterin-6-yl)methyl diphosphate + 4-aminobenzoate = 7,8-dihydropteroate + diphosphate [RHEA:19949]

Not placed at a step:
Other members. Genes: CLV71_110248 (A0A4R7VDF4), CLV71_107226 (A0A4R7VKY7)
